Organism: Punica granatum
Source: MapMan bin assignment (PLAZA 5.0)

DASS family (3):
PGR042G1052, PGR042G2718, PGR119G1402

Putative silicon efflux transporter (1):
PGR119G0472

Proton:sodium cation antiporter (1):
PGR042G2277

Phosphate transporter (7):
PGR004G2222, PGR119G0304, PGR102G2606, PGR004G1169, PGR102G2514, PGR031G3060, PGR004G1425

MapMan bin: Solute transport > carrier-mediated transport > IT superfamily
Identifier: 24.2.7
Parent bin: Solute transport > carrier-mediated transport
Child terms with annotated genes: Solute transport > carrier-mediated transport > IT superfamily > DASS family (3); Solute transport > carrier-mediated transport > IT superfamily > putative silicon efflux transporter (LSI2) (1); Solute transport > carrier-mediated transport > IT superfamily > proton:sodium cation antiporter (NHD) (1); Solute transport > carrier-mediated transport > IT superfamily > phosphate transporter (PHO) (7)
